Organism: Fusarium duplospermum. Proteins placed by automatic annotation (unreviewed entries).

Member: adenylyl-sulfate kinase (EC 2.7.1.25); sulfate adenylyltransferase (EC 2.7.7.4). Genes: MET3 (CEP54_008313, A0A428PWK5)
  adenosine 5'-phosphosulfate + ATP = 3'-phosphoadenylyl sulfate + ADP + H(+) [RHEA:24152]
  sulfate + ATP + H(+) = adenosine 5'-phosphosulfate + diphosphate [RHEA:18133]

Pathway: sulfate assimilation (sulfur metabolism) in Fusarium duplospermum.
